# Photosynthesis > photophosphorylation > photosystem II > photosynthetic acclimation > thylakoid grana stacking > regulatory factor (RIQ)

Organism: Lotus japonicus
Source: MapMan bin assignment (MapMan store resource 543)

Genes assigned to this bin (2):
- lotjagi1g1v0213000
- lotjagi1g1v0215000

Identifier: 1.1.1.5.4.1
Parent bin: Photosynthesis > photophosphorylation > photosystem II > photosynthetic acclimation > thylakoid grana stacking
